Organism: Anaerovibrio lipolyticus. Proteins placed by automatic annotation (unreviewed entries).

Sub-pathway: cob(II)yrinate a,c-diamide from sirohydrochlorin (anaerobic route)
Step 6 of 10: cobalt-precorrin-5B (C(1))-methyltransferase (EC 2.1.1.195). Genes: cbiD (NZ47_03235, A0A0B2JWJ8)
  Co-precorrin-5B + S-adenosyl-L-methionine = Co-precorrin-6A + S-adenosyl-L-homocysteine [RHEA:26285]
Step 10 of 10: cobyrinate a,c-diamide synthase (glutamine-hydrolyzing) (EC 6.3.5.11). Genes: cbiA (NZ47_03180, A0A0B2K3I2)
  cob(II)yrinate + 2 L-glutamine + 2 ATP + 2 H2O = cob(II)yrinate a,c diamide + 2 L-glutamate + 2 ADP + 2 phosphate + 2 H(+) [RHEA:26289]

Sub-pathway: adenosylcobalamin from cob(II)yrinate a,c-diamide
Step 2 of 7: corrinoid adenosyltransferase (EC 2.5.1.17). Genes: NZ47_00585 (A0A0B2K041)
  2 cob(II)yrinate a,c diamide + reduced [electron-transfer flavoprotein] + 2 ATP = 2 adenosylcob(III)yrinate a,c-diamide + 2 triphosphate + oxidized [electron-transfer flavoprotein] + 3 H(+) [RHEA:11528]
  2 cob(II)alamin + reduced [electron-transfer flavoprotein] + 2 ATP = 2 adenosylcob(III)alamin + 2 triphosphate + oxidized [electron-transfer flavoprotein] + 3 H(+) [RHEA:28671]
Step 5 of 7: adenosylcobinamide-phosphate guanylyltransferase (EC 2.7.7.62); adenosylcobinamide kinase (EC 2.7.1.156). Genes: NZ47_03175 (A0A0B2K1L7)
  adenosylcob(III)inamide phosphate + GTP + H(+) = adenosylcob(III)inamide-GDP + diphosphate [RHEA:22712]
  adenosylcob(III)inamide + ATP = adenosylcob(III)inamide phosphate + ADP + H(+) [RHEA:15769]
  adenosylcob(III)inamide + GTP = adenosylcob(III)inamide phosphate + GDP + H(+) [RHEA:15765]
Step 7 of 7: adenosylcobinamide-GDP ribazoletransferase (EC 2.7.8.26). Genes: cobS (NZ47_13895, A0A0B2JI49)
  alpha-ribazole + adenosylcob(III)inamide-GDP = adenosylcob(III)alamin + GMP + H(+) [RHEA:16049]
  alpha-ribazole 5'-phosphate + adenosylcob(III)inamide-GDP = adenosylcob(III)alamin 5'-phosphate + GMP + H(+) [RHEA:23560]

Not placed at a step:
Member: threonine-phosphate decarboxylase (EC 4.1.1.81). Genes: NZ47_13885 (A0A0B2JAM5)
  O-phospho-L-threonine + H(+) = (R)-1-aminopropan-2-yl phosphate + CO2 [RHEA:11492]
Other members. Genes: cobQ (NZ47_03170, A0A0B2JWI6), NZ47_03225 (A0A0B2JWL7), NZ47_01555 (A0A0B2JXF8), NZ47_03165 (A0A0B2JYN5), NZ47_03230 (A0A0B2JYQ0), cbiF (NZ47_03220, A0A0B2JYS4), NZ47_03185 (A0A0B2K1A4), NZ47_03205 (A0A0B2K1M4), cbiH (NZ47_03210, A0A0B2K3J1)

Pathway: adenosylcobalamin biosynthesis (cofactor biosynthesis) in Anaerovibrio lipolyticus.
